Organism: Cenchrus purpureus
Source: MapMan bin assignment (PLAZA 5.0)

Genes assigned to this bin (8):
GWHGAORA022027, GWHGAORA028348, GWHGAORA022005, GWHGAORA052762, GWHGAORA007026, GWHGAORA048829, GWHGAORA048734, GWHGAORA062498

MapMan bin: Protein modification > phosphorylation > CMGC protein kinase superfamily > CK-II protein kinase heterodimer > regulatory subunit beta
Identifier: 18.4.3.9.2
Parent bin: Protein modification > phosphorylation > CMGC protein kinase superfamily > CK-II protein kinase heterodimer
